Viral life cycle - HIV-1 - Mycobacterium kiyosense
KEGG pathway mky03250
Organism: Mycobacterium kiyosense (Prokaryotes > Bacteria > Actinomycetota > Mycobacterium)
The steps and any description are KEGG's general ones. This genome's genes are matched to them by orthology.
Only part of this genome's gene assignments is listed here.
Class: Genetic Information Processing > Information processing in viruses

## Genes
* ppiA (IWGMT90018_00160): peptidyl-prolyl cis-trans isomerase A [K03767; EC 5.2.1.8]
